# Lipid metabolism > fatty acid biosynthesis > fatty acid desaturation > delta-7/delta-9 fatty acid desaturase (FAD5/ADS)

Organism: Acer truncatum
Source: MapMan bin assignment (PLAZA 5.0)

Genes assigned to this bin (1):
- Atru.chr1.2951

Identifier: 5.1.7.5
Parent bin: Lipid metabolism > fatty acid biosynthesis > fatty acid desaturation
